Organism: Taeniopygia guttata. Proteins placed by automatic annotation (unreviewed entries).

Member: protein-synthesizing GTPase (EC 3.6.5.3). Genes: GFM1 (A0A674GLS1)
  GTP + H2O = GDP + phosphate + H(+) [RHEA:19669]

Pathway: polypeptide chain elongation (protein biosynthesis) in Taeniopygia guttata.
